Xam_void_CSM_workspace (davidoctaviobotero/Xpm_metabolic_model): Glycine and Serine Metabolism
Organism: Xanthomonas phaseoli pv. manihotis str. CIO151
3 reactions and 4 genes.
The model file names no subsystems; reactions are grouped by the subsystem or pathway that their identifiers have in BiGG, VMH, KEGG or MetaCyc, so a group may be only a fragment of its pathway.

- Coenzyme A + L-2-Amino-3-oxobutanoate <=> Acetyl-CoA + Glycine in the cytosol. Glycine C-acetyltransferase (EC 2.3.1.29, 2.3.1.37), encoded by 1185660.4.peg.1045.
- ATP C10H12N5O13P3 + (R)-Glycerate <=> H+ + ADP C10H12N5O10P2 + D-Glycerate 2-phosphate in the cytosol. Glycerate kinase (EC 2.7.1.165, 2.7.1.31), encoded by 1185660.4.peg.1376.
- H+ + Nicotinamide adenine dinucleotide - reduced + 3-Phosphohydroxypyruvate <=> Nicotinamide adenine dinucleotide + 3-Phospho-D-glycerate in the cytosol. Phosphoglycerate dehydrogenase (EC 1.1.1.95), encoded by 1185660.4.peg.1889 or 1185660.4.peg.17.

Genes: 1185660.4.peg.1045, 1185660.4.peg.1376, 1185660.4.peg.1889, 1185660.4.peg.17